S-adenosyl-L-methionine biosynthesis in Aspergillus ochraceoroseus

Class: Amino-acid biosynthesis. Proteins placed by automatic annotation (unreviewed entries).

Sub-pathway: S-adenosyl-L-methionine from L-methionine
Step 1 of 1: methionine adenosyltransferase (EC 2.5.1.6). Genes: AOCH_004906 (A0A0F8VNF0)
  L-methionine + ATP + H2O = S-adenosyl-L-methionine + phosphate + diphosphate [RHEA:21080]

Not placed at a step:
Other members. Genes: AOCH_006582 (A0A0F8UI76)
